Organism: Marinomonas alcarazii. Proteins placed by automatic annotation (unreviewed entries).

Sub-pathway: 2,5-dioxopentanoate from D-glucarate
Step 2 of 2: 5-dehydro-4-deoxyglucarate dehydratase (EC 4.2.1.41). Genes: DFP75_103199 (A0A318V316), DFP75_103181 (A0A318V7U0)
  5-dehydro-4-deoxy-D-glucarate + H(+) = 2,5-dioxopentanoate + CO2 + H2O [RHEA:24608]

Pathway: D-glucarate degradation (carbohydrate acid metabolism) in Marinomonas alcarazii.
